DUMP biosynthesis in Legionella steelei

Class: Pyrimidine metabolism. Proteins placed by automatic annotation (unreviewed entries).

Sub-pathway: dUMP from dCTP (dUTP route)
Step 1 of 2: dCTP deaminase (EC 3.5.4.13). Genes: dcd (Lste_2681, A0A0W0ZL68)
  dCTP + H2O + H(+) = dUTP + NH4(+) [RHEA:22680]
Step 2 of 2: dUTP diphosphatase (EC 3.6.1.23). Genes: dut (Lste_1586, A0A0W0ZGF4)
  dUTP + H2O = dUMP + diphosphate + H(+) [RHEA:10248]
